One subsystem of Gut microbiome atlas model msp_1206, a genome-scale metabolic model of unclassified Clostridiales 2 (metagenomic species pangenome msp_1206): 11 reactions.
The model file names no subsystems; reactions are grouped by the subsystem or pathway that their identifiers have in BiGG, VMH, KEGG or MetaCyc, so a group may be only a fragment of its pathway.

reaction | equation | compartment | EC | gene rule | PMID
N2-Acetyl-L-ornithine:2-oxoglutarate aminotransferase | 2-Oxoglutarate + N-Acetylornithine ⇌ L-Glutamate + 2-Acetamido-5-oxopentanoate | cytosol | 2.6.1.11 | - | -
ATP:L-glutamate 5-phosphotransferase | ATP + L-Glutamate + H+ ⇌ ADP + L-Glutamyl 5-phosphate | cytosol | 2.7.2.11 | - | -
Acetyl-CoA:L-glutamate N-acetyltransferase | Acetyl-CoA + L-Glutamate → CoA + H+ + N-Acetyl-L-glutamate | cytosol | 2.3.1.1 | - | -
N2-Acetyl-L-ornithine:L-glutamate N-acetyltransferase | L-Glutamate + N-Acetylornithine ⇌ Ornithine + N-Acetyl-L-glutamate | cytosol | 2.3.1.35 | - | -
L-Ornithine carboxy-lyase | Ornithine + H+ → CO2 + Putrescine | cytosol | 4.1.1.17 | - | -
Carbamoyl-phosphate:L-ornithine carbamoyltransferase | Ornithine + Carbamoylphosphate → Phosphate + 2 H+ + Citrulline | cytosol | 2.1.3.3 | - | -
L-Arginine,NADPH:oxygen oxidoreductase (nitric-oxide-forming) | 3 NADPH + 4 O2 + 2 L-Arginine + 3 H+ ⇌ 4 H2O + 3 NADP + 2 Citrulline + 2 NO | cytosol | 1.14.13.39 | - | -
ATP:N-acetyl-L-glutamate 5-phosphotransferase | ATP + H+ + N-Acetyl-L-glutamate ⇌ ADP + n-acetylglutamyl-phosphate | cytosol | 2.7.2.8 | - | -
N-Acetyl-L-glutamate-5-semialdehyde:NADP+ 5-oxidoreductase | NADP + Phosphate + 2-Acetamido-5-oxopentanoate ⇌ NADPH + n-acetylglutamyl-phosphate | cytosol | 1.2.1.38 | - | -
rxn05124 | H2O + O2 + gamma-L-Glutamylputrescine → NH3 + H2O2 + gamma-glutamyl-gamma-butyraldehyde | cytosol | 1.4.3.- | - | -
L-arginine:pyruvate aminotransferase | Pyruvate + L-Arginine ⇌ L-Alanine + 2-Oxo-5-guanidinopentanoate | cytosol | 2.6.1.84 | - | -

Subsystem: Arginine and proline metabolism